RNA degradation - Camelina sativa (false flax)
KEGG pathway csat03018
Organism: Camelina sativa (false flax) (Eukaryotes > Plants > Eudicots > Mustard family)
The steps and any description are KEGG's general ones. This genome's genes are matched to them by orthology.
Class: Genetic Information Processing > Folding, sorting and degradation

Interactions and regulation (reference wiring, genes placed by orthology):
Key: -> activation, -| inhibition, => induced expression, =| repressed expression, --- binding, -+- dissociation, ..> indirect effect, -/- lost interaction, ... state change.
PAB3 group (PAB3, 104701836 [PABPC], 104702867 [PABPC], 104708976 [PABPC], 104709240 [PABPC], 104711766 [PABPC], 104712744 [PABPC], 104713779 [PABPC], 104716737 [PABPC], 104716738 [PABPC], 104719663 [PABPC], 104721397 [PABPC], 104724363 [PABPC], 104728385 [PABPC], 104729826 [PABPC], 104729827 [PABPC], 104731988 [PABPC], 104732714 [PABPC], 104732808 [PABPC], 104733588 [PABPC], 104733814 [PABPC], 104740983 [PABPC], 104745970 [PABPC], 104746319 [PABPC], 104751014 [PABPC], 104751649 [PABPC], 104757758 [PABPC], 104765476 [PABPC], 104765798 [PABPC], 104772393 [PABPC], 104776397 [PABPC], 104781056 [PABPC], 104781273 [PABPC], 104782085 [PABPC], 104784310 [PABPC], 104785719 [PABPC], 104785862 [PABPC], 104791464 [PABPC], 104792443 [PABPC], 109126876 [PABPC]) -> 104698793 [CNOT7_8] group (104698793 [CNOT7_8], 104698815 [CNOT7_8], 104698818 [CNOT7_8], 104698819 [CNOT7_8], 104698820 [CNOT7_8], 104700249 [CNOT7_8], 104703352 [CNOT7_8], 104705362 [CNOT7_8], 104706512 [CNOT7_8], 104714289 [CNOT7_8], 104714290 [CNOT7_8], 104715220 [CNOT7_8], 104715222 [CNOT7_8], 104715373 [CNOT7_8], 104715570 [CNOT7_8], 104735108 [CNOT7_8], 104736234 [CNOT7_8], 104739197 [CNOT7_8], 104740277 [CNOT7_8], 104741392 [CNOT7_8], 104749657 [CNOT7_8], 104749658 [CNOT7_8], 104752435 [CNOT7_8], 104754375 [CNOT7_8], 104755905 [CNOT7_8], 104757117 [CNOT7_8], 104759952 [CNOT7_8], 104764312 [CNOT7_8], 104769309 [CNOT7_8], 104770550 [CNOT7_8], 104774720 [CNOT7_8], 104778909 [CNOT7_8], 104780275 [CNOT7_8], 104783737 [CNOT7_8], 104783747 [CNOT7_8], 104783748 [CNOT7_8], 104786388 [CNOT7_8], 104786389 [CNOT7_8], 104790681 [CNOT7_8], 104790682 [CNOT7_8])

Genes:
104702785: ATP-dependent 6-phosphofructokinase 5, chloroplastic [K00850; EC 2.7.1.11]
104711369: ATP-dependent 6-phosphofructokinase 2-like [K00850; EC 2.7.1.11]
104713691: ATP-dependent 6-phosphofructokinase 5, chloroplastic-like [K00850; EC 2.7.1.11]
104716884: ATP-dependent 6-phosphofructokinase 6 [K00850; EC 2.7.1.11]
104717276: ATP-dependent 6-phosphofructokinase 1 isoform X1 [K00850; EC 2.7.1.11]
104717619: ATP-dependent 6-phosphofructokinase 3 [K00850; EC 2.7.1.11]
104721537: ATP-dependent 6-phosphofructokinase 6-like [K00850; EC 2.7.1.11]
104721944: ATP-dependent 6-phosphofructokinase 1 isoform X1 [K00850; EC 2.7.1.11]
104722328: ATP-dependent 6-phosphofructokinase 3 [K00850; EC 2.7.1.11]
104726213: ATP-dependent 6-phosphofructokinase 7 [K00850; EC 2.7.1.11]
104726749: ATP-dependent 6-phosphofructokinase 4, chloroplastic-like [K00850; EC 2.7.1.11]
104729982: ATP-dependent 6-phosphofructokinase 6-like isoform X1 [K00850; EC 2.7.1.11]
104730416: ATP-dependent 6-phosphofructokinase 1 [K00850; EC 2.7.1.11]
104733285: ATP-dependent 6-phosphofructokinase 3-like [K00850; EC 2.7.1.11]
104733447: ATP-dependent 6-phosphofructokinase 7-like isoform X2 [K00850; EC 2.7.1.11]
104738976: ATP-dependent 6-phosphofructokinase 4, chloroplastic isoform X1 [K00850; EC 2.7.1.11]
104751887: ATP-dependent 6-phosphofructokinase 5, chloroplastic-like [K00850; EC 2.7.1.11]
104761724: ATP-dependent 6-phosphofructokinase 7 [K00850; EC 2.7.1.11]
104761725: ATP-dependent 6-phosphofructokinase 7 [K00850; EC 2.7.1.11]
104762274: ATP-dependent 6-phosphofructokinase 4, chloroplastic-like [K00850; EC 2.7.1.11]
104780688: ATP-dependent 6-phosphofructokinase 2-like [K00850; EC 2.7.1.11]
104791089: ATP-dependent 6-phosphofructokinase 2 isoform X2 [K00850; EC 2.7.1.11]
104705731: polyribonucleotide nucleotidyltransferase 2, mitochondrial-like [K00962; EC 2.7.7.8]
104735475: polyribonucleotide nucleotidyltransferase 2, mitochondrial [K00962; EC 2.7.7.8]
104744469: polyribonucleotide nucleotidyltransferase 1, chloroplastic-like isoform X2 [K00962; EC 2.7.7.8]
104764000: polyribonucleotide nucleotidyltransferase 1, chloroplastic isoform X2 [K00962; EC 2.7.7.8]
104769694: polyribonucleotide nucleotidyltransferase 2, mitochondrial-like isoform X1 [K00962; EC 2.7.7.8]
104789621: polyribonucleotide nucleotidyltransferase 1, chloroplastic-like [K00962; EC 2.7.7.8]
104743027: poly(A)-specific ribonuclease PARN-like [K01148; EC 3.1.13.4]
104747085: poly(A)-specific ribonuclease PARN-like isoform X1 [K01148; EC 3.1.13.4]
104747087: uncharacterized CRM domain-containing protein At3g25440, chloroplastic-like isoform X1 [K01148; EC 3.1.13.4]
104766453: poly(A)-specific ribonuclease PARN-like [K01148; EC 3.1.13.4]
104766454: uncharacterized CRM domain-containing protein At3g25440, chloroplastic-like isoform X1 [K01148; EC 3.1.13.4]
104778458: poly(A)-specific ribonuclease PARN [K01148; EC 3.1.13.4]
104790124: uncharacterized CRM domain-containing protein At3g25440, chloroplastic isoform X1 [K01148; EC 3.1.13.4]
104790148: poly(A)-specific ribonuclease PARN-like [K01148; EC 3.1.13.4]
104700545: cytosolic enolase 3 [K01689; EC 4.2.1.11]
104702110: enolase 1, chloroplastic [K01689; EC 4.2.1.11]
104704388: cytosolic enolase 3-like [K01689; EC 4.2.1.11]
104711855: bifunctional enolase 2/transcriptional activator-like [K01689; EC 4.2.1.11]
104713031: enolase 1, chloroplastic [K01689; EC 4.2.1.11]
104749925: cytosolic enolase 3 [K01689; EC 4.2.1.11]
104751273: enolase 1, chloroplastic-like [K01689; EC 4.2.1.11]
104781149: bifunctional enolase 2/transcriptional activator-like [K01689; EC 4.2.1.11]
104782074: bifunctional enolase 2/transcriptional activator [K01689; EC 4.2.1.11]
104785873: bifunctional enolase 2/transcriptional activator [K01689; EC 4.2.1.11]
104786728: cytosolic enolase 3 [K01689; EC 4.2.1.11]
104791555: bifunctional enolase 2/transcriptional activator [K01689; EC 4.2.1.11]
104792431: bifunctional enolase 2/transcriptional activator [K01689; EC 4.2.1.11]
104725897: non-canonical poly(A) RNA polymerase PAPD5 [K03514; EC 2.7.7.19]
104728800: non-canonical poly(A) RNA polymerase PAPD5 [K03514; EC 2.7.7.19]
104761401: non-canonical poly(A) RNA polymerase PAPD5-like [K03514; EC 2.7.7.19]
104699850: exosome complex component RRP45B-like [K03678]
104745525: exosome complex component RRP45A isoform X1 [K03678]
104749280: exosome complex component RRP45A-like [K03678]
104765071: LOW QUALITY PROTEIN: exosome complex component RRP45A [K03678]
104777242: exosome complex component RRP45A-like isoform X1 [K03678]
104788328: exosome complex component RRP45B [K03678]
104701095: exosome complex component RRP4 homolog [K03679]
104719364: exosome complex component RRP4 homolog [K03679]
104724108: exosome complex component RRP4 homolog [K03679]
104738831: exosome complex component RRP4 homolog [K03679]
104754460: exosome complex component RRP4 homolog [K03679]
104760669: exosome complex component RRP4 homolog [K03679]
104787441: exosome complex component RRP4 homolog [K03679]
104703065: putative exosome complex component rrp40 [K03681]
104714003: putative exosome complex component rrp40 [K03681]
104716965: putative exosome complex component rrp40 [K03681]
104730054: putative exosome complex component rrp40 [K03681]
104752171: putative exosome complex component rrp40 [K03681]
104708160: heat shock 70 kDa protein 10, mitochondrial [K04043]
104716329: heat shock 70 kDa protein 9, mitochondrial [K04043]
104720966: heat shock 70 kDa protein 9, mitochondrial [K04043]
104729372: heat shock 70 kDa protein 9, mitochondrial-like [K04043]
104734952: heat shock 70 kDa protein 10, mitochondrial [K04043]
104769149: heat shock 70 kDa protein 10, mitochondrial-like [K04043]
104700130: chaperonin CPN60-like 1, mitochondrial [K04077; EC 5.6.1.7]
104700730: chaperonin 60 subunit alpha 1, chloroplastic [K04077; EC 5.6.1.7]
104726196: chaperonin 60 subunit beta 3, chloroplastic [K04077; EC 5.6.1.7]
104733346: chaperonin 60 subunit beta 3, chloroplastic [K04077; EC 5.6.1.7]
104741235: chaperonin 60 subunit beta 4, chloroplastic-like isoform X1 [K04077; EC 5.6.1.7]
104742987: chaperonin 60 subunit beta 1, chloroplastic [K04077; EC 5.6.1.7]
CPN60BETA2 (104745598): LOW QUALITY PROTEIN: chaperonin 60 subunit beta 2, chloroplastic [K04077; EC 5.6.1.7]
104745652: chaperonin CPN60-like 2, mitochondrial [K04077; EC 5.6.1.7]
104746948: chaperonin CPN60, mitochondrial [K04077; EC 5.6.1.7]
104749552: chaperonin CPN60-like 1, mitochondrial [K04077; EC 5.6.1.7]
104756919: chaperonin 60 subunit beta 4, chloroplastic-like isoform X1 [K04077; EC 5.6.1.7]
104761712: chaperonin 60 subunit beta 3, chloroplastic [K04077; EC 5.6.1.7]
104765133: chaperonin 60 subunit beta 2, chloroplastic-like [K04077; EC 5.6.1.7]
104765182: chaperonin CPN60-like 2, mitochondrial [K04077; EC 5.6.1.7]
104766342: chaperonin CPN60, mitochondrial [K04077; EC 5.6.1.7]
104770224: chaperonin 60 subunit alpha 2, chloroplastic isoform X1 [K04077; EC 5.6.1.7]
104776664: chaperonin 60 subunit beta 4, chloroplastic isoform X1 [K04077; EC 5.6.1.7]
104777965: chaperonin 60 subunit beta 2, chloroplastic [K04077; EC 5.6.1.7]
104778416: chaperonin 60 subunit beta 1, chloroplastic isoform X1 [K04077; EC 5.6.1.7]
104778610: chaperonin CPN60-like 2, mitochondrial [K04077; EC 5.6.1.7]
104786254: chaperonin CPN60-like 1, mitochondrial [K04077; EC 5.6.1.7]
104786926: chaperonin 60 subunit alpha 1, chloroplastic [K04077; EC 5.6.1.7]
104789271: chaperonin CPN60, mitochondrial [K04077; EC 5.6.1.7]
109124424: chaperonin 60 subunit beta 1, chloroplastic-like [K04077; EC 5.6.1.7]
104719551: exosome complex component CSL4 [K07573]
104724252: exosome complex component CSL4 [K07573]
104732949: exosome complex component CSL4-like [K07573]
104700672: uncharacterized protein LOC104700672 [K10643; EC 2.3.2.27]
104711017: uncharacterized protein LOC104711017 isoform X1 [K10643; EC 2.3.2.27]
104726614: uncharacterized protein LOC104726614 [K10643; EC 2.3.2.27]
104737565: uncharacterized protein LOC104737565 [K10643; EC 2.3.2.27]
104750040: general negative regulator of transcription subunit 4-like [K10643; EC 2.3.2.27]
104762130: uncharacterized protein LOC104762130 isoform X1 [K10643; EC 2.3.2.27]
104780386: uncharacterized protein LOC104780386 isoform X1 [K10643; EC 2.3.2.27]
104786845: uncharacterized protein LOC104786845 [K10643; EC 2.3.2.27]
104790803: uncharacterized protein LOC104790803 [K10643; EC 2.3.2.27]
104699730: exosome complex component RRP41 homolog [K11600]
104706166: exosome complex component RRP41 homolog [K11600]
104735918: exosome complex component RRP41 homolog [K11600]
104749211: exosome complex component RRP41 homolog [K11600]
104770184: exosome complex component RRP41 homolog [K11600]
104788459: exosome complex component RRP41 homolog [K11600]
104709210: general negative regulator of transcription subunit 3-like [K12580]
104735877: general negative regulator of transcription subunit 3 [K12580]
104772343: general negative regulator of transcription subunit 3-like [K12580]
104698793: putative CCR4-associated factor 1 homolog 8 [K12581]
104698815: putative CCR4-associated factor 1 homolog 8 [K12581]
104698818: putative CCR4-associated factor 1 homolog 8 [K12581]
104698819: probable CCR4-associated factor 1 homolog 9 [K12581]
104698820: probable CCR4-associated factor 1 homolog 9 [K12581]
104700249: probable CCR4-associated factor 1 homolog 7 [K12581]
104703352: probable CCR4-associated factor 1 homolog 6 [K12581]
104705362: probable CCR4-associated factor 1 homolog 10 [K12581]
104706512: probable CCR4-associated factor 1 homolog 11 [K12581]
104714289: probable CCR4-associated factor 1 homolog 6 [K12581]
104714290: probable CCR4-associated factor 1 homolog 6 [K12581]
104715220: probable CCR4-associated factor 1 homolog 9 [K12581]
104715222: probable CCR4-associated factor 1 homolog 9 [K12581]
104715373: putative CCR4-associated factor 1 homolog 8 [K12581]
104715570: putative CCR4-associated factor 1 homolog 8 [K12581]
104735108: probable CCR4-associated factor 1 homolog 10 [K12581]
104736234: probable CCR4-associated factor 1 homolog 11 [K12581]
104739197: probable CCR4-associated factor 1 homolog 1 [K12581]
104740277: probable CCR4-associated factor 1 homolog 2 [K12581]
104741392: probable CCR4-associated factor 1 homolog 5 [K12581]
104749657: probable CCR4-associated factor 1 homolog 7 [K12581]
104749658: probable CCR4-associated factor 1 homolog 7 [K12581]
104752435: probable CCR4-associated factor 1 homolog 6 [K12581]
104754375: putative CCR4-associated factor 1 homolog 8 [K12581]
104755905: probable CCR4-associated factor 1 homolog 2 [K12581]
104757117: putative CCR4-associated factor 1 homolog 3 [K12581]
104759952: putative CCR4-associated factor 1 homolog 8 [K12581]
104764312: probable CCR4-associated factor 1 homolog 1 isoform X1 [K12581]
104769309: probable CCR4-associated factor 1 homolog 10 [K12581]
104770550: probable CCR4-associated factor 1 homolog 11 [K12581]
104774720: probable CCR4-associated factor 1 homolog 2 [K12581]
104778909: putative CCR4-associated factor 1 homolog 3 [K12581]
104780275: probable CCR4-associated factor 1 homolog 9 [K12581]
104783737: putative CCR4-associated factor 1 homolog 8 [K12581]
104783747: putative CCR4-associated factor 1 homolog 8 [K12581]
104783748: putative CCR4-associated factor 1 homolog 8 [K12581]
104786388: probable CCR4-associated factor 1 homolog 7 [K12581]
104786389: probable CCR4-associated factor 1 homolog 7 [K12581]
104790681: probable CCR4-associated factor 1 homolog 9 [K12581]
104790682: uncharacterized protein LOC104790682 [K12581]
104747567: exosome complex exonuclease RRP44 homolog A-like [K12585; EC 3.1.13.-]
104790873: exosome complex exonuclease RRP44 homolog A [K12585; EC 3.1.13.-]
109124529: exosome complex exonuclease RRP44 homolog A [K12585; EC 3.1.13.-]
104703615: exosome complex component RRP43-like [K12586]
104752697: exosome complex component RRP43 [K12586]
104787145: exosome complex component RRP43 isoform X1 [K12586]
104717485: exosome complex component RRP41-like [K12587]
104722172: exosome complex component RRP41-like isoform X1 [K12587]
104730626: exosome complex component RRP41-like [K12587]
104738609: exosome complex component RRP42-like [K12589]
104744970: exosome complex component RRP42 [K12589]
104764502: exosome complex component RRP42 [K12589]
104711082: exosome complex exonuclease RRP46 homolog [K12590]
104780436: exosome complex exonuclease RRP46 homolog [K12590]
104790853: exosome complex exonuclease RRP46 homolog [K12590]
104709794: protein RRP6-like 1 [K12591; EC 3.1.13.-]
104719288: protein RRP6-like 2 [K12591; EC 3.1.13.-]
104724020: protein RRP6-like 2 [K12591; EC 3.1.13.-]
104732559: protein RRP6-like 2 [K12591; EC 3.1.13.-]
104747544: protein RRP6-like 1 isoform X1 [K12591; EC 3.1.13.-]
104768143: protein RRP6-like 1 [K12591; EC 3.1.13.-]
104791133: protein RRP6-like 1 isoform X1 [K12591; EC 3.1.13.-]
104706826: nuclear nucleic acid-binding protein C1D-like [K12592]
104736528: nuclear nucleic acid-binding protein C1D [K12592]
104770981: nuclear nucleic acid-binding protein C1D-like [K12592]
104736693: uncharacterized protein LOC104736693 [K12593]
104762060: uncharacterized protein LOC104762060 [K12593]
104699386: DExH-box ATP-dependent RNA helicase DExH10-like [K12598; EC 5.6.2.6]
104700771: DExH-box ATP-dependent RNA helicase DExH9-like [K12598; EC 5.6.2.6]
104747232: DExH-box ATP-dependent RNA helicase DExH10 [K12598; EC 5.6.2.6]
104750141: DExH-box ATP-dependent RNA helicase DExH9 [K12598; EC 5.6.2.6]
104766591: DExH-box ATP-dependent RNA helicase DExH10-like isoform X1 [K12598; EC 5.6.2.6]
104787180: DExH-box ATP-dependent RNA helicase DExH9 [K12598; EC 5.6.2.6]
104711160: DExH-box ATP-dependent RNA helicase DExH11-like isoform X1 [K12599; EC 5.6.2.6]
104780504: DExH-box ATP-dependent RNA helicase DExH11-like isoform X2 [K12599; EC 5.6.2.6]
104790920: DExH-box ATP-dependent RNA helicase DExH11 [K12599; EC 5.6.2.6]
104702434: tetratricopeptide repeat protein SKI3 isoform X2 [K12600]
104751563: tetratricopeptide repeat protein SKI3-like [K12600]
104717216: WD repeat-containing protein VIP3-like [K12602]
104721879: WD repeat-containing protein VIP3-like [K12602]
104730340: WD repeat-containing protein VIP3 [K12602]
104712537: carbon catabolite repressor protein 4 homolog 1 [K12603; EC 3.1.13.4]
104712538: carbon catabolite repressor protein 4 homolog 2-like [K12603; EC 3.1.13.4]
104741760: carbon catabolite repressor protein 4 homolog 4 isoform X1 [K12603; EC 3.1.13.4]
104777189: carbon catabolite repressor protein 4 homolog 4 isoform X1 [K12603; EC 3.1.13.4]
104781769: carbon catabolite repressor protein 4 homolog 2 [K12603; EC 3.1.13.4]
104784164: carbon catabolite repressor protein 4 homolog 1 [K12603; EC 3.1.13.4]
104792141: carbon catabolite repressor protein 4 homolog 1-like [K12603; EC 3.1.13.4]
104792142: carbon catabolite repressor protein 4 homolog 2-like [K12603; EC 3.1.13.4]
104754361: CCR4-NOT transcription complex subunit 1-like [K12604]
104758274: CCR4-NOT transcription complex subunit 1 isoform X3 [K12604]
104759049: CCR4-NOT transcription complex subunit 1-like isoform X1 [K12604]
104773522: CCR4-NOT transcription complex subunit 1-like isoform X1 [K12604]
104726561: probable NOT transcription complex subunit VIP2 [K12605]
104726562: probable NOT transcription complex subunit VIP2 isoform X1 [K12605]
104737012: probable NOT transcription complex subunit VIP2 [K12605]
104739348: probable NOT transcription complex subunit VIP2 [K12605]
104754943: probable NOT transcription complex subunit VIP2 [K12605]
104762085: probable NOT transcription complex subunit VIP2 isoform X1 [K12605]
104765823: probable NOT transcription complex subunit VIP2 [K12605]
104700203: cell differentiation protein RCD1 homolog [K12606]
104705541: cell differentiation protein RCD1 homolog [K12606]
104735287: cell differentiation protein RCD1 homolog [K12606]
104746494: cell differentiation protein RCD1 homolog [K12606]
104749605: cell differentiation protein RCD1 homolog [K12606]
104765967: cell differentiation protein RCD1 homolog [K12606]
104769507: cell differentiation protein RCD1 homolog [K12606]
104785772: cell differentiation protein RCD1 homolog [K12606]
104786326: cell differentiation protein RCD1 homolog [K12606]
104719255: CCR4-NOT transcription complex subunit 10 isoform X1 [K12607]
104732524: CCR4-NOT transcription complex subunit 10-like isoform X2 [K12607]
104732525: CCR4-NOT transcription complex subunit 10-like [K12607]
104759365: CCR4-NOT transcription complex subunit 10-like [K12607]
109124551: CCR4-NOT transcription complex subunit 10-like isoform X1 [K12607]
104708921: ABC transporter I family member 20 [K12608]
104725053: ABC transporter I family member 21-like [K12608]
104734230: ABC transporter I family member 20 isoform X1 [K12608]
104738895: ABC transporter I family member 19 [K12608]
104754513: ABC transporter I family member 19-like [K12608]
104760535: ABC transporter I family member 21 [K12608]
104761331: ABC transporter I family member 19 [K12608]
104768392: ABC transporter I family member 20-like isoform X1 [K12608]
104771568: ABC transporter I family member 21-like [K12608]
104739424: mRNA-decapping enzyme-like protein [K12611; EC 3.-.-.-]
104755017: mRNA-decapping enzyme-like protein [K12611; EC 3.-.-.-]
104766573: mRNA-decapping enzyme-like protein [K12611; EC 3.-.-.-]
104705611: mRNA-decapping enzyme subunit 2-like [K12613; EC 3.6.1.62]
104735362: mRNA-decapping enzyme subunit 2 [K12613; EC 3.6.1.62]
104769575: mRNA-decapping enzyme subunit 2 isoform X1 [K12613; EC 3.6.1.62]
104699779: DEAD-box ATP-dependent RNA helicase 12 isoform X1 [K12614; EC 5.6.2.7]
104709075: DEAD-box ATP-dependent RNA helicase 8-like [K12614; EC 5.6.2.7]
104737712: DEAD-box ATP-dependent RNA helicase 8 [K12614; EC 5.6.2.7]
104746793: DEAD-box ATP-dependent RNA helicase 8-like [K12614; EC 5.6.2.7]
104749164: DEAD-box ATP-dependent RNA helicase 12 [K12614; EC 5.6.2.7]
104783156: DEAD-box ATP-dependent RNA helicase 6 [K12614; EC 5.6.2.7]
104784736: DEAD-box ATP-dependent RNA helicase 6 [K12614; EC 5.6.2.7]
104788412: DEAD-box ATP-dependent RNA helicase 12 [K12614; EC 5.6.2.7]
104793552: DEAD-box ATP-dependent RNA helicase 6-like [K12614; EC 5.6.2.7]
104704606: enhancer of mRNA-decapping protein 4-like [K12616]
104745572: enhancer of mRNA-decapping protein 4-like isoform X1 [K12616]
104745573: enhancer of mRNA-decapping protein 4 isoform X1 [K12616]
104765106: enhancer of mRNA-decapping protein 4-like [K12616]
104765107: enhancer of mRNA-decapping protein 4 isoform X3 [K12616]
104777700: enhancer of mRNA-decapping protein 4-like [K12616]
104705075: protein PAT1 homolog 1 [K12617]
104714194: protein PAT1 homolog 1 [K12617]
104718881: protein PAT1 homolog 1-like [K12617]
104723674: protein PAT1 homolog 1 [K12617]
104740344: protein PAT1 homolog 1-like [K12617]
104746679: uncharacterized protein LOC104746679 [K12617]
104759251: uncharacterized protein LOC104759251 [K12617]
104766124: uncharacterized protein LOC104766124 [K12617]
104773247: protein PAT1 homolog 1-like [K12617]
104775763: protein PAT1 homolog 1-like [K12617]
104787331: protein PAT1 homolog 1 [K12617]
104702309: 5'-3' exoribonuclease 3 [K12619; EC 3.1.13.-]
104713215: 5'-3' exoribonuclease 3 isoform X1 [K12619; EC 3.1.13.-]
104725247: 5'-3' exoribonuclease 2 [K12619; EC 3.1.13.-]
104751439: 5'-3' exoribonuclease 3 isoform X1 [K12619; EC 3.1.13.-]
104771372: 5'-3' exoribonuclease 2-like isoform X1 [K12619; EC 3.1.13.-]
104740609: sm-like protein LSM1A [K12620]
104745680: sm-like protein LSM1B [K12620]
104756256: sm-like protein LSM1A [K12620]
104765214: sm-like protein LSM1B isoform X1 [K12620]
104776029: sm-like protein LSM1A [K12620]
104778894: sm-like protein LSM1B [K12620]
104738826: sm-like protein LSM2 [K12621]
104754454: sm-like protein LSM2 [K12621]
104760640: sm-like protein LSM2 isoform X1 [K12621]
104702452: sm-like protein LSM3B isoform X1 [K12622]
104713351: sm-like protein LSM3B [K12622]
104740813: sm-like protein LSM3A [K12622]
104751579: sm-like protein LSM3B [K12622]
104756476: sm-like protein LSM3A [K12622]
104776238: sm-like protein LSM3A [K12622]
104707028: sm-like protein LSM4 [K12623]
104736741: sm-like protein LSM4 [K12623]
104771190: sm-like protein LSM4 [K12623]
104723159: sm-like protein LSM5 [K12624]
104725370: sm-like protein LSM5 isoform X1 [K12624]
104760867: sm-like protein LSM5 [K12624]
104699939: sm-like protein LSM6A [K12625]
104749361: sm-like protein LSM6A [K12625]
104782918: sm-like protein LSM36B [K12625]
104784956: sm-like protein LSM36B [K12625]
104788234: sm-like protein LSM6A [K12625]
104793319: sm-like protein LSM36B [K12625]
104710300: sm-like protein LSM7 [K12626]
104779707: sm-like protein LSM7 [K12626]
104790145: sm-like protein LSM7 [K12626]
104701166: sm-like protein LSM8 isoform X1 [K12627]
104787275: sm-like protein LSM8 [K12627]
109124766: sm-like protein LSM8 isoform X1 [K12627]
104701836: polyadenylate-binding protein 5-like [K13126]
104702867: polyadenylate-binding protein 4-like isoform X2 [K13126]
104708976: polyadenylate-binding protein, cytoplasmic and nuclear-like isoform X1 [K13126]
104709240: uncharacterized RNA-binding protein C328.05-like [K13126]
104711766: 30S ribosomal protein 2, chloroplastic [K13126]
104712744: polyadenylate-binding protein 5-like isoform X1 [K13126]
104713779: polyadenylate-binding protein 4 [K13126]
104716737: polyadenylate-binding protein 2-like isoform X1 [K13126]
104716738: polyadenylate-binding protein 2-like [K13126]
104719663: protein HRB1-like [K13126]
104721397: polyadenylate-binding protein 2-like [K13126]
104724363: LOW QUALITY PROTEIN: polyadenylate-binding protein, cytoplasmic and nuclear [K13126]
104728385: nucleolin-like [K13126]
104729826: polyadenylate-binding protein 2-like [K13126]
104729827: polyadenylate-binding protein 2 [K13126]
104731988: nucleolin-like [K13126]
104732714: nucleolin [K13126]
104732808: protein HRB1-like isoform X1 [K13126]
104733588: nucleolin-like [K13126]
104733814: polyadenylate-binding protein, cytoplasmic and nuclear-like [K13126]
104740983: polyadenylate-binding protein 3-like [K13126]
104745970: polyadenylate-binding protein 6-like [K13126]
104746319: polyadenylate-binding protein 8-like [K13126]
104751014: polyadenylate-binding protein 5 isoform X1 [K13126]
104751649: LOW QUALITY PROTEIN: polyadenylate-binding protein, cytoplasmic and nuclear-like [K13126]
PAB3 (104756624): polyadenylate-binding protein 3 [K13126]
104757758: LOW QUALITY PROTEIN: polyadenylate-binding protein 1-like [K13126]
104765476: polyadenylate-binding protein 6-like [K13126]
104765798: polyadenylate-binding protein 8-like [K13126]
104772393: polyadenylate-binding protein 2-like [K13126]
104776397: polyadenylate-binding protein 3-like [K13126]
104781056: 30S ribosomal protein 2, chloroplastic-like [K13126]
104781273: polyadenylate-binding protein 6-like [K13126]
104782085: polyadenylate-binding protein 7-like isoform X1 [K13126]
104784310: polyadenylate-binding protein 8-like [K13126]
104785719: nucleolin-like [K13126]
104785862: polyadenylate-binding protein 7-like [K13126]
104791464: 30S ribosomal protein 2, chloroplastic [K13126]
104792443: polyadenylate-binding protein 7-like [K13126]
109126876: polyadenylate-binding protein, cytoplasmic and nuclear-like [K13126]
104704338: DExH-box ATP-dependent RNA helicase DExH6-like [K14442; EC 5.6.2.6]
104709938: DExH-box ATP-dependent RNA helicase DExH3-like [K14442; EC 5.6.2.6]
104710019: DExH-box ATP-dependent RNA helicase DExH5, mitochondrial isoform X1 [K14442; EC 5.6.2.6]
104737841: DExH-box ATP-dependent RNA helicase DExH3-like [K14442; EC 5.6.2.6]
104739222: DExH-box ATP-dependent RNA helicase DExH2-like isoform X1 [K14442; EC 5.6.2.6]
104754824: DExH-box ATP-dependent RNA helicase DExH2-like isoform X3 [K14442; EC 5.6.2.6]
104758166: DExH-box ATP-dependent RNA helicase DExH3 isoform X2 [K14442; EC 5.6.2.6]
104764575: DExH-box ATP-dependent RNA helicase DExH2-like isoform X1 [K14442; EC 5.6.2.6]
104768685: DExH-box ATP-dependent RNA helicase DExH3-like [K14442; EC 5.6.2.6]
104777789: DExH-box ATP-dependent RNA helicase DExH3-like [K14442; EC 5.6.2.6]
104782006: DExH-box ATP-dependent RNA helicase DExH1 isoform X1 [K14442; EC 5.6.2.6]
104785940: DExH-box ATP-dependent RNA helicase DExH1-like isoform X1 [K14442; EC 5.6.2.6]
104786554: DExH-box ATP-dependent RNA helicase DExH6 isoform X1 [K14442; EC 5.6.2.6]
104789873: DExH-box ATP-dependent RNA helicase DExH5, mitochondrial isoform X1 [K14442; EC 5.6.2.6]
104792366: DExH-box ATP-dependent RNA helicase DExH1-like [K14442; EC 5.6.2.6]
109124840: DExH-box ATP-dependent RNA helicase DExH3 isoform X1 [K14442; EC 5.6.2.6]
